MapMan bin: Protein homeostasis > ubiquitin-proteasome system > membrane-associated protein degradation > ER-associated protein degradation (ERAD) > HRD1 E3 ubiquitin ligase complex > adaptor protein component HRD3
Species: Sorghum bicolor
Database: MapMan bin assignment (PLAZA 5.0)
Identifier: 19.2.4.2.1.3
Parent bin: Protein homeostasis > ubiquitin-proteasome system > membrane-associated protein degradation > ER-associated protein degradation (ERAD) > HRD1 E3 ubiquitin ligase complex

Genes assigned to this bin (1):
- LOC8054310 (ERAD-associated E3 ubiquitin-protein ligase component HRD3)
